MapMan bin: Chromatin organisation > nucleosome remodeling > SWI/SNF chromatin remodeling complexes > core modules > component SWI3
Species: Marchantia polymorpha
Database: MapMan bin assignment (MapMan store resource 538)
Identifier: 12.4.1.1.2
Parent bin: Chromatin organisation > nucleosome remodeling > SWI/SNF chromatin remodeling complexes > core modules

Genes assigned to this bin (2):
- mapoly0021s0055
- mapoly0079s0052
